# Protein homeostasis > ubiquitin-proteasome system > ubiquitin-fold protein conjugation > Cullin-based ubiquitylation complexes > CUL4-DDB1 E3 ubiquitin ligase complexes > substrate adaptor activities > COP1-SPA substrate adaptor subcomplex > component COP1

Organism: Lactuca sativa
Source: MapMan bin assignment (PLAZA 5.0)

Genes assigned to this bin (4):
Lsat_1_v5_gn_5_55560, Lsat_1_v5_gn_7_14480, Lsat_1_v5_gn_5_123420, Lsat_1_v5_gn_4_62980

Identifier: 19.2.2.8.3.4.4.1
Parent bin: Protein homeostasis > ubiquitin-proteasome system > ubiquitin-fold protein conjugation > Cullin-based ubiquitylation complexes > CUL4-DDB1 E3 ubiquitin ligase complexes > substrate adaptor activities > COP1-SPA substrate adaptor subcomplex
